Vitamins and Cofactor Biosynthesis in Terriglobus saanensis SP1PR4
Subsystem of EMBL GEMs Terriglobus saanensis SP1PR4, a genome-scale metabolic model of Terriglobus saanensis SP1PR4. It holds 9 reactions and 9 genes.
The model file names no subsystems; reactions are grouped by the subsystem or pathway that their identifiers have in BiGG, VMH, KEGG or MetaCyc, so a group may be only a fragment of its pathway.

1. Futalosine synthase
   Chorismate + H+ + IMP + Phosphoenolpyruvate → CO2 + 2 Phosphate + Pyruvate + Futalosine  (cytosol)
   Genes: WP_083811973.1

2. Futalosine hydrolase, EC 3.2.2.26
   H2O + Futalosine → Hypoxanthine + De-hypoxanthine futalosine  (cytosol)

3. Dehypoxanthinylfutalosine cyclase
   2 S-Adenosyl-L-methionine + 2 Flavodoxin reduced + De-hypoxanthine futalosine → 2 5'-Deoxyadenosine + 2 Flavodoxin semi oxidized + 2 L-Methionine + Cyclic de-hypoxanthine futalosine  (cytosol)
   Genes: WP_013570507.1 or WP_083811972.1

4. 1,4-dihydroxy-6-naphthoate synthase
   Cyclic de-hypoxanthine futalosine → 1,4-Dihydroxy-2-naphthoate + D-Glyceraldehyde  (cytosol)
   Genes: WP_013568562.1

5. 5,10-methylenetetrahydrofolate reductase (FADH2), EC 1.7.99.5
   Flavin adenine dinucleotide reduced + H+ + 5,10-Methylenetetrahydrofolate → 5-Methyltetrahydrofolate + Flavin adenine dinucleotide oxidized  (cytosol)
   Genes: WP_013567877.1

6. Phosphopantothenate-cysteine ligase, EC 6.3.2.5
   D-4'-Phosphopantothenate + CTP + L-Cysteine → N-((R)-4-Phosphopantothenoyl)-L-cysteine + CDP + H+ + Phosphate  (cytosol)
   Genes: WP_013566789.1

7. Oxygen Independent coproporphyrinogen-III oxidase
   2 S-Adenosyl-L-methionine + Coproporphyrinogen III + 2 Nicotinamide adenine dinucleotide phosphate - reduced + 2 Ferredoxin (oxidized form 4:2) → 2 CO2 + 2 5'-Deoxyadenosine + 2 H+ + 2 L-Methionine + 2 Nicotinamide adenine dinucleotide phosphate + Protoporphyrinogen IX + 2 Ferredoxin (reduced form 4:2)  (cytosol)
   Genes: WP_013568739.1

8. 2C-methyl-D-erythritol 2,4 cyclodiphosphate dehydratase
   2-C-methyl-D-erythritol 2,4-cyclodiphosphate + H+ + Ferredoxin (reduced form 4:2) → 1-hydroxy-2-methyl-2-(E)-butenyl 4-diphosphate + H2O + Ferredoxin (oxidized form 4:2)  (cytosol)
   Genes: WP_013567588.1

9. Protoporphyrinogen oxidase (anaerobic, FAD)
   3 Flavin adenine dinucleotide oxidized + Protoporphyrinogen IX → 3 Flavin adenine dinucleotide reduced + Protoporphyrin  (cytosol)
   Genes: WP_013570263.1